Pathway: Sulfur relay system - Sodalis endosymbiont of Henestaris halophilus
KEGG pathway seny04122
Organism: Sodalis endosymbiont of Henestaris halophilus (Prokaryotes > Bacteria > Enterobacteria > Sodalis)
Derived from the reference map by orthology, which does not show that the pathway is active here.
Only part of this genome's gene assignments is listed here.
Class: Genetic Information Processing > Folding, sorting and degradation

## Interactions and regulation (reference wiring, genes placed by orthology)
- iscS activates tusA.
- tusA activates tusD.
- tusD activates dsrF and tusE.
- tusE activates mnmA by binding.
- tusB activates dsrF.

## Genes
- mnmA (HBA_0728): tRNA-specific 2-thiouridylase MnmA [K00566; EC 2.8.1.13]
- tusA (HBA_0389): Sulfurtransferase TusA [K04085; EC 2.8.1.-]
- iscS (HBA_0702): Cysteine desulfurase [K04487; EC 2.8.1.7]
- tusD (HBA_0098): Sulfurtransferase TusD [K07235; EC 2.8.1.-]
- dsrF (HBA_0097): Intracellular sulfur oxidation protein DsrF [K07236]
- tusB (HBA_0096): Protein TusB [K07237]
- tusE (HBA_0139): Sulfurtransferase TusE [K11179; EC 2.8.1.-]
